Organism: Halomonas binhaiensis. Proteins placed by automatic annotation (unreviewed entries).

Sub-pathway: pyridoxal 5'-phosphate from pyridoxine 5'-phosphate
Step 1 of 1: pyridoxal 5'-phosphate synthase (EC 1.4.3.5). Genes: pdxH (E4T21_09445, A0A5C1NJ04)
  pyridoxine 5'-phosphate + O2 = pyridoxal 5'-phosphate + H2O2 [RHEA:15149]
  pyridoxamine 5'-phosphate + O2 + H2O = pyridoxal 5'-phosphate + H2O2 + NH4(+) [RHEA:15817]

Pathway: pyridoxal 5'-phosphate salvage (cofactor metabolism) in Halomonas binhaiensis.
